Organism: Brevibacillus laterosporus LMG 15441. Proteins placed by automatic annotation (unreviewed entries).

Sub-pathway: L-valine from pyruvate
Step 1 of 4: acetolactate synthase (EC 2.2.1.6). Genes: BRLA_c010940 (A0A075R0P6), BRLA_c010930 (A0A075R2J4)
  2 pyruvate + H(+) = (2S)-2-acetolactate + CO2 [RHEA:25249]
Step 2 of 4: ketol-acid reductoisomerase (NADP(+)) (EC 1.1.1.86); ketol-acid reductoisomerase [NAD(P)(+)] (EC 1.1.1.383). Genes: ilvC (BRLA_c010950, A0A075R765)
  (2R)-2,3-dihydroxy-3-methylbutanoate + NADP(+) = (2S)-2-acetolactate + NADPH + H(+) [RHEA:22068]
  (2R,3R)-2,3-dihydroxy-3-methylpentanoate + NADP(+) = (S)-2-ethyl-2-hydroxy-3-oxobutanoate + NADPH + H(+) [RHEA:13493]
Step 3 of 4: dihydroxy-acid dehydratase (EC 4.2.1.9). Genes: ilvD (BRLA_c039500, A0A075RAE7)
  (2R,3R)-2,3-dihydroxy-3-methylpentanoate = (S)-3-methyl-2-oxopentanoate + H2O [RHEA:27694]
  (2R)-2,3-dihydroxy-3-methylbutanoate = 3-methyl-2-oxobutanoate + H2O [RHEA:24809]
Step 4 of 4: branched-chain-amino-acid transaminase (EC 2.6.1.42). Genes: ilvE (BRLA_c012660, A0A075R2G5)
  L-leucine + 2-oxoglutarate = 4-methyl-2-oxopentanoate + L-glutamate [RHEA:18321]
  L-valine + 2-oxoglutarate = 3-methyl-2-oxobutanoate + L-glutamate [RHEA:24813]
  L-isoleucine + 2-oxoglutarate = (S)-3-methyl-2-oxopentanoate + L-glutamate [RHEA:24801]

Pathway: L-valine biosynthesis (amino-acid biosynthesis) in Brevibacillus laterosporus LMG 15441.
